Organism: Erigeron canadensis
Source: MapMan bin assignment (PLAZA 5.0)

Genes assigned to this bin (19):
ECA233G0748, ECA233G3970, ECA234G1497, ECA234G2559, ECA234G2705, ECA234G2958, ECA236G0751, ECA236G1346, ECA236G2988, ECA238G0492, ECA238G3916, ECA240G2324, ECA246G4583, ECA247G1573, ECA247G3482, ECA248G0330, ECA248G1853, ECA248G3164, ECA248G3768

MapMan bin: Vesicle trafficking > post-Golgi trafficking > vesicle tethering > RAB-GTPase activities > A-class RAB GTPase
Identifier: 22.3.4.1.1
Parent bin: Vesicle trafficking > post-Golgi trafficking > vesicle tethering > RAB-GTPase activities
